Pathway: Porphyrin metabolism - Macrococcoides canis
KEGG pathway mcak00860
Organism: Macrococcoides canis (Prokaryotes > Bacteria > Bacilli > Macrococcoides)
The steps and any description are KEGG's general ones. This genome's genes are matched to them by orthology.
Class: Metabolism > Metabolism of cofactors and vitamins

Heme biosynthesis, bacteria, glutamyl-tRNA => coproporphyrin III => heme (module M00926, complete in this genome)
(1) L-Glutamyl-tRNA(Glu) => (S)-4-Amino-5-oxopentanoate. L-Glutamyl-tRNA(Glu) + NADPH + H+ <=> (S)-4-Amino-5-oxopentanoate + tRNA(Glu) + NADP+ (R04109, EC 1.2.1.70). Catalysed by glutamyl-tRNA reductase: hemA (MCCS_17050).
(2) (S)-4-Amino-5-oxopentanoate => 5-Aminolevulinate. 5-Aminolevulinate <=> (S)-4-Amino-5-oxopentanoate (R02272, EC 5.4.3.8). Catalysed by glutamate-1-semialdehyde 2,1-aminomutase: hemL1_1 (MCCS_17000), hemL1_2 (MCCS_20390).
(3) 5-Aminolevulinate => Porphobilinogen. 2 5-Aminolevulinate <=> Porphobilinogen + 2 H2O (R00036, EC 4.2.1.24). Catalysed by porphobilinogen synthase: hemB (MCCS_17010).
(4) Porphobilinogen => Hydroxymethylbilane. 4 Porphobilinogen + H2O <=> Hydroxymethylbilane + 4 Ammonia (R00084, EC 2.5.1.61). Catalysed by hydroxymethylbilane synthase: hemC (MCCS_17030).
(5) Hydroxymethylbilane => Uroporphyrinogen III. Hydroxymethylbilane <=> Uroporphyrinogen III + H2O (R03165, EC 4.2.1.75). Catalysed by uroporphyrinogen-III synthase: MCCS_17020.
(6) Uroporphyrinogen III => Coproporphyrinogen III. Uroporphyrinogen III <=> Coproporphyrinogen III + 4 CO2 (R03197, EC 4.1.1.37). Catalysed by uroporphyrinogen decarboxylase: hemE (MCCS_19630).
(7) Coproporphyrinogen III => Coproporphyrin III. Coproporphyrinogen III + 3 Oxygen <=> Coproporphyrin III + 3 Hydrogen peroxide (R04178, EC 1.3.3.15). Catalysed by protoporphyrinogen/coproporphyrinogen III oxidase: hemY (MCCS_19610).
(8) Coproporphyrin III => Fe-coproporphyrin III. Fe-coproporphyrin III + 2 H+ <=> Coproporphyrin III + Fe2+ (R11329, EC 4.99.1.9). Catalysed by protoporphyrin/coproporphyrin ferrochelatase: hemH (MCCS_19620).
(9) Fe-coproporphyrin III => Heme. Fe-coproporphyrin III + 2 Hydrogen peroxide <=> Heme + 2 CO2 + 4 H2O (R11522, EC 1.3.98.5). Catalysed by hydrogen peroxide-dependent heme synthase: MCCS_23810.

Heme biosynthesis, plants and bacteria, glutamate => heme (module M00121, partly present)
(1) L-Glutamate => L-Glutamyl-tRNA(Glu). Reaction R05578. No gene is listed for this step.
(2) L-Glutamyl-tRNA(Glu) => (S)-4-Amino-5-oxopentanoate. Reaction R04109 (hemA), as in step 1 of module M00926.
(3) (S)-4-Amino-5-oxopentanoate => 5-Aminolevulinate. Reaction R02272 (hemL1_1, hemL1_2), as in step 2 of module M00926.
(4) 5-Aminolevulinate => Porphobilinogen. Reaction R00036 (hemB), as in step 3 of module M00926.
(5) Porphobilinogen => Hydroxymethylbilane. Reaction R00084 (hemC), as in step 4 of module M00926.
(6) Hydroxymethylbilane => Uroporphyrinogen III. Reaction R03165 (MCCS_17020), as in step 5 of module M00926.
(7) Uroporphyrinogen III => Coproporphyrinogen III. Reaction R03197 (hemE), as in step 6 of module M00926.
(8) Coproporphyrinogen III => Protoporphyrinogen IX. Coproporphyrinogen III + 2 S-Adenosyl-L-methionine <=> Protoporphyrinogen IX + 2 CO2 + 2 L-Methionine + 2 5'-Deoxyadenosine (R06895, EC 1.3.98.3). Catalysed by oxygen-independent coproporphyrinogen III oxidase: hemZ (MCCS_19750).
(9) Protoporphyrinogen IX => Protoporphyrin. Protoporphyrinogen IX + 3 Oxygen <=> Protoporphyrin + 3 Hydrogen peroxide (R03222, EC 1.3.3.4). Catalysed by protoporphyrinogen/coproporphyrinogen III oxidase: hemY.
(10) Protoporphyrin => Heme. Protoporphyrin + Fe2+ <=> Heme + 2 H+ (R00310, EC 4.98.1.1). Catalysed by protoporphyrin/coproporphyrin ferrochelatase: hemH.

Siroheme biosynthesis, glutamyl-tRNA => siroheme (module M00846, partly present)
(1) L-Glutamyl-tRNA(Glu) => (S)-4-Amino-5-oxopentanoate. Reaction R04109 (hemA), as in step 1 of module M00926.
(2) (S)-4-Amino-5-oxopentanoate => 5-Aminolevulinate. Reaction R02272 (hemL1_1, hemL1_2), as in step 2 of module M00926.
(3) 5-Aminolevulinate => Porphobilinogen. Reaction R00036 (hemB), as in step 3 of module M00926.
(4) Porphobilinogen => Hydroxymethylbilane. Reaction R00084 (hemC), as in step 4 of module M00926.
(5) Hydroxymethylbilane => Uroporphyrinogen III. Reaction R03165 (MCCS_17020), as in step 5 of module M00926.
(6) Uroporphyrinogen III => Precorrin 2. 2 S-Adenosyl-L-methionine + Uroporphyrinogen III <=> 2 S-Adenosyl-L-homocysteine + Precorrin 2 (R03194, EC 2.1.1.107). Catalysed by uroporphyrin-III C-methyltransferase: nasF (MCCS_17480).
(7) Precorrin 2 => Sirohydrochlorin. Precorrin 2 + NAD+ <=> Sirohydrochlorin + NADH + H+ (R03947, EC 1.3.1.76). Catalysed by precorrin-2 dehydrogenase: sirC (MCCS_17510).
(8) Sirohydrochlorin => Siroheme. Reaction R02864. No gene is listed for this step.

Further reactions
- Sirohydrochlorin => Cobalt-sirohydrochlorin. Sirohydrochlorin + Cobalt ion <=> Cobalt-sirohydrochlorin + 2 H+ (R05807, EC 4.99.1.3). Catalysed by sirohydrochlorin cobaltochelatase: sirB (MCCS_17520).
- Fe-coproporphyrin III => Heme. Fe-coproporphyrin III + 2 S-Adenosyl-L-methionine <=> Heme + 2 CO2 + 2 5'-Deoxyadenosine + 2 L-Methionine (R12002, EC 1.3.98.6). Catalysed by AdoMet-dependent heme synthase: albA (MCCS_00980).
- Uroporphyrinogen I => Coproporphyrinogen I. Uroporphyrinogen I <=> Coproporphyrinogen I + 4 CO2 (R04972, EC 4.1.1.37). Catalysed by uroporphyrinogen decarboxylase: hemE.
- Heme => Heme O. Heme + H2O + trans,trans-Farnesyl diphosphate <=> Heme O + Diphosphate (R07411, EC 2.5.1.141). Catalysed by heme o synthase: ctaB2 (MCCS_09580).
- Heme O => Heme A. Heme O + H2O + 2 Acceptor <=> Heme A + 2 Reduced acceptor (R07412, EC 1.17.99.9). Catalysed by heme a synthase: ctaA (MCCS_09570).
- Heme => 5-Oxo-delta-bilirubin + Fe2+. Heme + 5 Reduced acceptor + 4 Oxygen <=> 5-Oxo-delta-bilirubin + Fe2+ + Formaldehyde + 5 Acceptor + 4 H2O (R10468, EC 1.14.99.48). Catalysed by heme oxygenase (staphylobilin-producing): isdG (MCCS_04680).

Modules complete in this genome
- Heme biosynthesis, bacteria, glutamyl-tRNA => coproporphyrin III => heme (M00926)
